Photosynthesis > photorespiration > aminotransferases > serine-glyoxylate transaminase
Cyanidioschyzon merolae, MapMan bin assignment (Mercator4 X4, Ensembl Plants 39)

Identifier: 1.3.3.2
Parent bin: Photosynthesis > photorespiration > aminotransferases

Genes assigned to this bin (1):
- CYME_CMS429C (serine-glyoxylate aminotransferase)
